D-tagatose 6-phosphate degradation in Abiotrophia defectiva ATCC 49176

Class: Carbohydrate metabolism. Proteins placed by automatic annotation (unreviewed entries).

Sub-pathway: D-glyceraldehyde 3-phosphate and glycerone phosphate from D-tagatose 6-phosphate
Step 1 of 2: tagatose-6-phosphate kinase (EC 2.7.1.144). Genes: GCWU000182_001893 (W1Q484)
  D-tagatofuranose 6-phosphate + ATP = D-tagatofuranose 1,6-bisphosphate + ADP + H(+) [RHEA:12420]
Step 2 of 2: tagatose-bisphosphate aldolase (EC 4.1.2.40). Genes: lacD (GCWU000182_001615, W1Q213)
  D-tagatofuranose 1,6-bisphosphate = D-glyceraldehyde 3-phosphate + dihydroxyacetone phosphate [RHEA:22948]
